One subsystem of 2211183.3 (emmamglass/ProbioticsAndWomensHealth), a genome-scale metabolic model of Evtepia gabavorous: 3 reactions and 4 genes.
The model file names no subsystems; reactions are grouped by the subsystem or pathway that their identifiers have in BiGG, VMH, KEGG or MetaCyc, so a group may be only a fragment of its pathway.
Identifiers like aoe:Clos_0167 are KEGG genes, often of other species, which seem to stand in for this genome's matching genes.

1. rxn03798, EC 2.8.3.1
   Acetate + Lactoyl-CoA <=> Acetyl-CoA + L-Lactate  (cytosol)
   Genes: aoe:Clos_0167

2. Acrylamidase, EC 3.5.1.4
   Acrylamide + H2O => Acrylate + NH3  (cytosol)
   Genes: lagg:B0E33_10030 or vei:Veis_0353

3. rxn03704, EC 1.13.11.2
   3-Vinylcatechol + O2 => 2-Hydroxy-6-oxoocta-2,4,7-trienoate + H+  (cytosol)
   Genes: shum:STHU_43530

Genes: aoe:Clos_0167, lagg:B0E33_10030, vei:Veis_0353, shum:STHU_43530

Subsystem: Styrene degradation